Pyruvate fermentation in Streptococcus anginosus subsp. whileyi CCUG 39159

Class: Fermentation. Proteins placed by automatic annotation (unreviewed entries).

Sub-pathway: formate from pyruvate
Step 1 of 1: formate C-acetyltransferase (EC 2.3.1.54). Genes: pflB (HMPREF1043_0042, I0SJS1)
  formate + acetyl-CoA = pyruvate + CoA [RHEA:11844]
